# Ribosome biogenesis in eukaryotes - Leminorella grimontii
KEGG pathway lgb03008
Organism: Leminorella grimontii (Prokaryotes > Bacteria > Enterobacteria > Leminorella)
Projected from a reference pathway through KEGG orthologs, so not all of it need apply to this organism.
Only part of this genome's gene assignments is listed here.
Class: Genetic Information Processing > Translation

Genes:
* rnc (V8L73_13085): ribonuclease III [K03685; EC 3.1.26.3]
* orn (V8L73_16765): oligoribonuclease [K13288; EC 3.1.-.-]
